Lipid IV(A) biosynthesis in Pandoraea horticolens

Class: Glycolipid biosynthesis. Proteins placed by automatic annotation (unreviewed entries).

Sub-pathway: lipid IV(A) from (3R)-3-hydroxytetradecanoyl-[acyl-carrier-protein] and UDP-N-acetyl-alpha-D-glucosamine
Step 1 of 6: acyl-[acyl-carrier-protein]--UDP-N-acetylglucosamine O-acyltransferase (EC 2.3.1.129). Genes: lpxA (PHO31112_04671, A0A5E4YQY6)
  a (3R)-hydroxyacyl-[ACP] + UDP-N-acetyl-alpha-D-glucosamine = a UDP-3-O-[(3R)-3-hydroxyacyl]-N-acetyl-alpha-D-glucosamine + holo-[ACP] [RHEA:67812]
Step 2 of 6: UDP-3-O-acyl-N-acetylglucosamine deacetylase (EC 3.5.1.108). Genes: lpxC (PHO31112_01732, A0A5E4U1F9)
  a UDP-3-O-[(3R)-3-hydroxyacyl]-N-acetyl-alpha-D-glucosamine + H2O = a UDP-3-O-[(3R)-3-hydroxyacyl]-alpha-D-glucosamine + acetate [RHEA:67816]
Step 4 of 6: UDP-2,3-diacylglucosamine diphosphatase (EC 3.6.1.54). Genes: lpxH (PHO31112_01101, A0A5E4SZ22)
  UDP-2-N,3-O-bis[(3R)-3-hydroxytetradecanoyl]-alpha-D-glucosamine + H2O = 2-N,3-O-bis[(3R)-3-hydroxytetradecanoyl]-alpha-D-glucosaminyl 1-phosphate + UMP + 2 H(+) [RHEA:25213]
Step 6 of 6: tetraacyldisaccharide 4'-kinase (EC 2.7.1.130). Genes: lpxK (PHO31112_01469, A0A5E4TJY8)
  a lipid A disaccharide + ATP = a lipid IVA + ADP + H(+) [RHEA:67840]
